Gluconeogenesis in Flavobacterium microcysteis

Class: Carbohydrate biosynthesis. Proteins placed by automatic annotation (unreviewed entries).

Member: glucose-6-phosphate isomerase (EC 5.3.1.9). Genes: pgi (FJA49_00450, A0A501QNK3)
  alpha-D-glucose 6-phosphate = beta-D-fructose 6-phosphate [RHEA:11816]
Member: triose-phosphate isomerase (EC 5.3.1.1). Genes: tpiA (FJA49_02145, A0A501QJN1)
  D-glyceraldehyde 3-phosphate = dihydroxyacetone phosphate [RHEA:18585]
Member: phosphoenolpyruvate carboxykinase (ATP) (EC 4.1.1.49). Genes: pckA (FJA49_10130, A0A501Q7N9)
  oxaloacetate + ATP = phosphoenolpyruvate + ADP + CO2 [RHEA:18617]
